# Glyma.11G045100 targets

Organism: Glycine max
Source: PlantRegMap
Method: promoter scan with the factor's binding motif, no further support

Genes with the motif in their promoter (516):
Glyma.15G057100, Glyma.17G166000, Glyma.12G071300, Glyma.14G216800, Glyma.08G360800, Glyma.13G213300, Glyma.14G090000, Glyma.17G062000, Glyma.08G029500, Glyma.08G279400, Glyma.20G035000, Glyma.09G219600, Glyma.12G174600, Glyma.05G122800, Glyma.04G051400, Glyma.19G182200, Glyma.01G087200, Glyma.14G203100, Glyma.11G075300, Glyma.15G018900, Glyma.14G069500, Glyma.13G258200, Glyma.15G272000, Glyma.08G115300, Glyma.05G002100,
Glyma.10G143400, Glyma.14G210000, Glyma.08G212000, Glyma.14G197300, Glyma.05G202000, Glyma.04G062500, Glyma.06G016800, Glyma.11G215500, Glyma.16G203100, Glyma.07G022600, Glyma.10G124900, Glyma.01G187600, Glyma.08G188700, Glyma.05G040200, Glyma.14G024300, Glyma.11G068100, Glyma.19G036000, Glyma.08G338900, Glyma.13G269900, Glyma.U013200, Glyma.18G118600, Glyma.05G068900, Glyma.02G231300, Glyma.11G135500, Glyma.15G118800,
Glyma.19G218400, Glyma.13G006400, Glyma.12G008200, Glyma.15G209600, Glyma.08G172900, Glyma.01G024300, Glyma.03G097600, Glyma.05G190200, Glyma.14G161500, Glyma.09G050500, Glyma.02G246700, Glyma.20G168000, Glyma.13G258000, Glyma.15G144300, Glyma.05G151800, Glyma.08G279600, Glyma.02G304700, Glyma.10G113600, Glyma.15G227700, Glyma.20G044800, Glyma.09G038600, Glyma.18G075100, Glyma.08G151600, Glyma.07G241300, Glyma.10G045200,
Glyma.14G211200, Glyma.01G080000, Glyma.01G174500, Glyma.11G192000, Glyma.19G194800, Glyma.20G212800, Glyma.10G249700, Glyma.05G177400, Glyma.18G097100, Glyma.04G163400, Glyma.16G172400, Glyma.13G121300, Glyma.07G195700, Glyma.09G045000, Glyma.14G041600, Glyma.07G067700, Glyma.12G099900, Glyma.13G075900, Glyma.02G282300, Glyma.16G201400, Glyma.20G166100, Glyma.11G115000, Glyma.09G009500, Glyma.05G173300, Glyma.13G070400,
Glyma.05G140500, Glyma.11G018500, Glyma.03G154000, Glyma.08G235900, Glyma.20G187100, Glyma.12G099700, Glyma.02G235200, Glyma.14G078900, Glyma.08G213900, Glyma.07G273800, Glyma.15G039100, Glyma.17G202200, Glyma.13G050600, Glyma.18G111800, Glyma.07G092400, Glyma.01G165300, Glyma.03G236700, Glyma.04G030500, Glyma.10G224000, Glyma.14G038900, Glyma.14G090300, Glyma.03G154900, Glyma.15G022600, Glyma.09G221000, Glyma.20G057100,
Glyma.16G095600, Glyma.05G185100, Glyma.06G168200, Glyma.06G144700, Glyma.03G200800, Glyma.19G141800, Glyma.01G128100, Glyma.13G133800, Glyma.07G094300, Glyma.07G094600, Glyma.14G061800, Glyma.07G167400, Glyma.06G308400, Glyma.04G000600, Glyma.11G047600, Glyma.02G249500, Glyma.15G040800, Glyma.09G240700, Glyma.14G163500, Glyma.13G189700, Glyma.10G220500, Glyma.04G243400, Glyma.04G078200, Glyma.06G085200, Glyma.15G112800,
Glyma.05G024800, Glyma.02G217900, Glyma.18G153100, Glyma.08G055100, Glyma.13G087500, Glyma.18G287100, Glyma.08G328400, Glyma.01G174400, Glyma.19G092900, Glyma.15G118400, Glyma.03G003300, Glyma.16G087700, Glyma.12G080600, Glyma.06G139900, Glyma.17G182600, Glyma.17G213900, Glyma.20G176300, Glyma.19G239700, Glyma.13G001700, Glyma.15G133700, Glyma.18G056900, Glyma.08G231000, Glyma.10G252700, Glyma.02G267300, Glyma.17G213800,
Glyma.15G056500, Glyma.18G179000, Glyma.11G035400, Glyma.06G305200, Glyma.10G171200, Glyma.03G198200, Glyma.13G058000, Glyma.01G176500, Glyma.14G194500, Glyma.15G045800, Glyma.06G248500, Glyma.20G133100, Glyma.04G171300, Glyma.10G220600, Glyma.06G157000, Glyma.18G020900, Glyma.10G265700, Glyma.20G103300, Glyma.09G186000, Glyma.10G190400, Glyma.19G023900, Glyma.17G219500, Glyma.18G173600, Glyma.17G001100, Glyma.11G084700,
Glyma.20G197600, Glyma.09G253700, Glyma.13G138300, Glyma.14G202300, Glyma.04G007300, Glyma.17G011700, Glyma.13G303200, Glyma.18G078900, Glyma.09G094600, Glyma.02G237700, Glyma.06G020900, Glyma.08G326400, Glyma.18G084300, Glyma.02G268500, Glyma.20G236300, Glyma.10G125200, Glyma.19G154300, Glyma.07G250500, Glyma.04G188000, Glyma.13G238100, Glyma.16G138300, Glyma.13G132900, Glyma.20G147500, Glyma.20G004700, Glyma.12G062900,
Glyma.13G371300, Glyma.20G196500, Glyma.03G009600, Glyma.17G198100, Glyma.04G172000, Glyma.03G078100, Glyma.17G099000, Glyma.16G141900, Glyma.15G066300, Glyma.03G263600, Glyma.12G094700, Glyma.17G173600, Glyma.05G089300, Glyma.14G111700, Glyma.13G029900, Glyma.18G287900, Glyma.20G140700, Glyma.05G157100, Glyma.08G086700, Glyma.08G107300, Glyma.09G054900, Glyma.09G228300, Glyma.18G192700, Glyma.11G035800, Glyma.06G192600,
Glyma.05G045600, Glyma.15G188600, Glyma.17G085700, Glyma.02G240500, Glyma.03G205400, Glyma.11G139300, Glyma.19G199200, Glyma.19G162100, Glyma.11G205000, Glyma.19G183500, Glyma.07G084900, Glyma.20G073900, Glyma.18G058500, Glyma.06G223600, Glyma.12G069200, Glyma.16G045700, Glyma.08G214200, Glyma.10G045800, Glyma.16G218800, Glyma.08G198700, Glyma.10G065000, Glyma.03G003200, Glyma.18G063200, Glyma.08G140000, Glyma.18G078300,
Glyma.12G009500, Glyma.14G168900, Glyma.02G286200, Glyma.02G150900, Glyma.08G120800, Glyma.07G210600, Glyma.05G022500, Glyma.04G208700, Glyma.20G141200, Glyma.03G042700, Glyma.03G083600, Glyma.03G019000, Glyma.19G099600, Glyma.10G225900, Glyma.18G153900, Glyma.17G151300, Glyma.08G354200, Glyma.14G013800, Glyma.11G066100, Glyma.U027000, Glyma.18G054600, Glyma.08G267300, Glyma.15G002700, Glyma.02G242800, Glyma.18G216900,
Glyma.13G119600, Glyma.09G173000, Glyma.14G048900, Glyma.05G217100, Glyma.13G244300, Glyma.19G119100, Glyma.19G028000, Glyma.04G225600, Glyma.13G352200, Glyma.04G241400, Glyma.19G241200, Glyma.17G151000, Glyma.03G213100, Glyma.02G015600, Glyma.07G041900, Glyma.02G128400, Glyma.08G241400, Glyma.11G163600, Glyma.14G213000, Glyma.01G072900, Glyma.12G068900, Glyma.09G262800, Glyma.05G011700, Glyma.19G029800, Glyma.20G128500,
Glyma.07G244600, Glyma.13G008500, Glyma.03G051300, Glyma.10G158000, Glyma.04G051200, Glyma.15G200900, Glyma.06G055300, Glyma.14G053700, Glyma.15G273000, Glyma.02G161600, Glyma.09G246200, Glyma.08G014800, Glyma.15G048600, Glyma.10G223900, Glyma.11G097500, Glyma.09G262300, Glyma.08G230500, Glyma.14G124400, Glyma.10G145800, Glyma.19G147000, Glyma.19G006600, Glyma.19G195200, Glyma.14G085400, Glyma.02G105800, Glyma.07G249600,
Glyma.03G072100, Glyma.18G017800, Glyma.08G028400, Glyma.13G054200, Glyma.04G073400, Glyma.02G058400, Glyma.19G077400, Glyma.18G161100, Glyma.16G176100, Glyma.15G191800, Glyma.08G304200, Glyma.02G227800, Glyma.02G200400, Glyma.07G023600, Glyma.11G066300, Glyma.08G194200, Glyma.07G031100, Glyma.08G162300, Glyma.17G249400, Glyma.10G100800, Glyma.09G103000, Glyma.18G114900, Glyma.10G004600, Glyma.05G053200, Glyma.08G050400,
Glyma.16G033800, Glyma.17G067200, Glyma.20G127100, Glyma.03G048300, Glyma.01G028100, Glyma.03G101800, Glyma.03G167600, Glyma.20G242800, Glyma.07G251600, Glyma.09G231900, Glyma.18G283500, Glyma.14G144500, Glyma.09G254900, Glyma.18G056400, Glyma.08G130100, Glyma.13G203200, Glyma.13G108900, Glyma.03G218700, Glyma.07G180500, Glyma.U010400, Glyma.17G215600, Glyma.11G130300, Glyma.14G199100, Glyma.04G236800, Glyma.06G149800,
Glyma.11G110000, Glyma.08G287600, Glyma.20G178400, Glyma.01G142400, Glyma.02G007000, Glyma.08G090800, Glyma.16G042000, Glyma.17G073600, Glyma.07G094400, Glyma.20G208200, Glyma.13G250700, Glyma.07G267400, Glyma.04G005000, Glyma.09G281000, Glyma.20G241800, Glyma.15G099500, Glyma.01G231600, Glyma.20G114200, Glyma.06G319000, Glyma.09G097300, Glyma.19G196900, Glyma.04G177600, Glyma.13G282400, Glyma.15G105400, Glyma.08G098500,
Glyma.11G066200, Glyma.18G020700, Glyma.12G060300, Glyma.08G176200, Glyma.11G231600, Glyma.01G212800, Glyma.20G202600, Glyma.02G022500, Glyma.08G061300, Glyma.18G061300, Glyma.13G073800, Glyma.15G014400, Glyma.13G320500, Glyma.15G207300, Glyma.03G068000, Glyma.08G249900, Glyma.05G117400, Glyma.07G040300, Glyma.01G224800, Glyma.05G034100, Glyma.09G087200, Glyma.13G129200, Glyma.19G198400, Glyma.11G028000, Glyma.06G213100,
Glyma.06G021000, Glyma.17G124000, Glyma.03G029100, Glyma.16G143000, Glyma.09G067600, Glyma.05G057100, Glyma.11G065600, Glyma.06G077700, Glyma.19G194700, Glyma.11G134700, Glyma.02G268400, Glyma.10G132800, Glyma.20G140000, Glyma.18G210000, Glyma.16G167300, Glyma.07G086000, Glyma.05G194700, Glyma.14G128500, Glyma.09G218200, Glyma.20G139000, Glyma.19G080200, Glyma.08G142200, Glyma.11G247900, Glyma.08G063300, Glyma.04G084500,
Glyma.06G003300, Glyma.06G214600, Glyma.14G161400, Glyma.02G204200, Glyma.06G008500, Glyma.03G057400, Glyma.06G287100, Glyma.15G198200, Glyma.15G162600, Glyma.05G155500, Glyma.16G034300, Glyma.11G131500, Glyma.02G152300, Glyma.14G080200, Glyma.01G172100, Glyma.01G126500, Glyma.04G217800, Glyma.15G272500, Glyma.10G177300, Glyma.03G242700, Glyma.17G135600, Glyma.18G033800, Glyma.09G227300, Glyma.12G188300, Glyma.13G157900,
Glyma.17G246400, Glyma.12G069600, Glyma.13G146000, Glyma.04G087600, Glyma.19G252800, Glyma.02G047300, Glyma.01G051500, Glyma.15G275000, Glyma.19G202800, Glyma.03G171400, Glyma.20G019700, Glyma.13G312200, Glyma.07G109200, Glyma.03G187100, Glyma.04G158800, Glyma.02G236600
